Organism: Adlercreutzia mucosicola. Proteins placed by automatic annotation (unreviewed entries).

Sub-pathway: UDP-N-acetyl-alpha-D-glucosamine from N-acetyl-alpha-D-glucosamine 1-phosphate
Step 1 of 1: UDP-N-acetylglucosamine diphosphorylase (EC 2.7.7.23); glucosamine-1-phosphate N-acetyltransferase (EC 2.3.1.157). Genes: glmU (GKZ27_03295, A0A6N8JN28)
  N-acetyl-alpha-D-glucosamine 1-phosphate + UTP + H(+) = UDP-N-acetyl-alpha-D-glucosamine + diphosphate [RHEA:13509]
  alpha-D-glucosamine 1-phosphate + acetyl-CoA = N-acetyl-alpha-D-glucosamine 1-phosphate + CoA + H(+) [RHEA:13725]

Pathway: UDP-N-acetyl-alpha-D-glucosamine biosynthesis (nucleotide-sugar biosynthesis) in Adlercreutzia mucosicola.
